Organism: Xaviernesmea oryzae. Proteins placed by automatic annotation (unreviewed entries).

Sub-pathway: (R)-lactate from methylglyoxal
Step 2 of 2: hydroxyacylglutathione hydrolase (EC 3.1.2.6). Genes: gloB (BJF93_01330, A0A1Q9B269)
  an S-(2-hydroxyacyl)glutathione + H2O = a 2-hydroxy carboxylate + glutathione + H(+) [RHEA:21864]

Pathway: methylglyoxal degradation (secondary metabolite metabolism) in Xaviernesmea oryzae.
